Pathway: Carotenoid biosynthesis - Marnyiella aurantia
KEGG pathway cbau00906
Organism: Marnyiella aurantia (Prokaryotes > Bacteria > Bacteroidota > Marnyiella)
Projected from a reference pathway through KEGG orthologs, so not all of it need apply to this organism.
Only part of this genome's gene assignments is listed here.
Class: Metabolism > Metabolism of terpenoids and polyketides

Reactions:
  15-cis-Phytoene => all-trans-Phytofluene. 15-cis-Phytoene + Acceptor <=> all-trans-Phytofluene + Reduced acceptor (R09692, EC 1.3.99.28, 1.3.99.29, 1.3.99.31). Catalysed by phytoene desaturase: crtI (H1R16_12000).
  all-trans-Phytofluene => all-trans-zeta-Carotene. all-trans-Phytofluene + Acceptor <=> all-trans-zeta-Carotene + Reduced acceptor (R04787, EC 1.3.99.28, 1.3.99.29, 1.3.99.31). Catalysed by phytoene desaturase: crtI.
  all-trans-zeta-Carotene => all-trans-Neurosporene. all-trans-zeta-Carotene + Reduced acceptor + Oxygen <=> all-trans-Neurosporene + 2 H2O + Acceptor (R04798, EC 1.3.99.26, 1.3.99.28, 1.3.99.31). Catalysed by phytoene desaturase: crtI.
  all-trans-Neurosporene => Lycopene. all-trans-Neurosporene + Reduced acceptor + Oxygen <=> Lycopene + Acceptor + 2 H2O (R04800, EC 1.3.99.26, 1.3.99.31). Catalysed by phytoene desaturase: crtI.
